Formation of the beta-catenin:TCF transactivating complex

Organism: Rattus norvegicus
Source: Reactome R-RNO-201722; GO: beta-catenin-TCF complex assembly (GO:1904837)

Inferred computationally, by protein orthology, from the curated human pathway; names of forms and residue numbers follow that pathway's proteins.

Part of: TCF dependent signaling in response to WNT

References, PMID: 21285352, 19305417, 11713476, 10831834, 16751178, 19619488, 18334222, 22617422, 11136974, 11934263, 20951344

Steps in order:

(1) Beta-catenin displaces TLE:HDAC1 from TCF/LEF
Inputs: TCF/LEF:TLE:HDAC1 + CTNNB1
Outputs: TCF/LEF:CTNNB1 + Hdac1 + TLE tetramer
Takes place in: nucleoplasm
Where:
  TCF/LEF:TLE:HDAC1 = complex of TLE:HDAC1, TCF/LEF
  TLE:HDAC1 = complex of Hdac1, TLE tetramer
  TLE tetramer = any of TLE1 tetramer, TLE2 tetramer, TLE3 tetramer, TLE4 tetramer
  TLE1 tetramer = complex of 4 TLE1
  TLE2 tetramer = complex of 4 TLE2
  TLE3 tetramer = complex of 4 TLE3
  TLE4 tetramer = complex of 4 TLE4
  TCF/LEF = any of TCF7L2, LEF1, TCF7, TCF7L1
  TCF/LEF:CTNNB1 = complex of TCF/LEF, CTNNB1
References, PMID: 8756721, 9751710, 11713476, 15121853, 9488439, 8955148, 11136974, 15768032, 9118222, 19460168, 8757136, 10831834, 10485845, 9819412, 10080941, 11934263
Follows, from another pathway: Beta-catenin translocates to the nucleus (in TCF dependent signaling in response to WNT)
Leads to: step 2, step 4, step 6, step 5
Leads on, in another pathway, to: TCF:Beta-catenin binds SOX proteins (in Deactivation of the beta-catenin transactivating complex); XIAP binds TLE (in Deactivation of the beta-catenin transactivating complex)

(2) Beta-catenin:TCF associates with BCL9 and PYGO
Inputs: TCF/LEF:CTNNB1 + BCL9 + PYGO
Outputs: TCF/LEF:CTNNB1:BCL9:PYGO
Takes place in: nucleoplasm
Where:
  BCL9 = any of BCL9, BCL9L
  PYGO = any of PYGO1, PYGO2
  TCF/LEF:CTNNB1:BCL9:PYGO = complex of BCL9, TCF/LEF, PYGO, CTNNB1
References, PMID: 19493659, 17458864, 16169192, 17052462, 11955446, 17425782, 18404694, 22186018, 19487454, 18347063, 15294866, 17428831, 22190459, 18498752, 16005293, 16510874, 11988739, 9490669, 22617422, 12163411
Leads to: step 3

(3) Recruitment of MLL2 methyltransferase complex
Inputs: TCF/LEF:CTNNB1:BCL9:PYGO + MLL2 complex:MEN1
Outputs: TCF/LEF:CTNNB1:BCL9:PYGO:MLL2:MEN1 complex
Takes place in: nucleoplasm
Where:
  MLL2 complex:MEN1 = complex of MEN1, MLL2 complex
  MLL2 complex = complex of WRAD complex, KMT2B dimer
  WRAD complex = complex of Ghost homologue of DPY30, WDR5, RBBP5, ASH2L
  KMT2B dimer = complex of KMT2B(2-2062) (Kmt2b), KMT2B(2063-2715) (Kmt2b)
  TCF/LEF:CTNNB1:BCL9:PYGO:MLL2:MEN1 complex = complex of BCL9, TCF/LEF, PYGO, CTNNB1, MLL2 complex:MEN1
References, PMID: 16510874, 16756492
Leads on, in another pathway, to: APC promotes disassembly of beta-catenin transactivation complex (in Deactivation of the beta-catenin transactivating complex)

(4) Beta-catenin recruits SMARCA4
Inputs: TCF/LEF:CTNNB1 + Smarca4(1-1647) + TERT
Outputs: TCF/LEF:CTNNB1:SMARCA4:TERT
Takes place in: nucleoplasm
Where:
  TCF/LEF:CTNNB1:SMARCA4:TERT = complex of TCF/LEF:CTNNB1, Smarca4(1-1647), TERT
References, PMID: 11532957, 19571879, 21654818

(5) Beta-catenin recruits CDC73 and LEO1
Inputs: CDC73 + TCF/LEF:CTNNB1 + LEO1
Outputs: TCF/LEF:CTNNB1:PAF1-like complex
Takes place in: nucleoplasm
Where:
  TCF/LEF:CTNNB1:PAF1-like complex = complex of CDC73, TCF/LEF:CTNNB1, LEO1
References, PMID: 19148484, 16630820, 22982193, 21726809

(6) Beta-catenin recruits CBP/p300
Inputs: TCF/LEF:CTNNB1 + CBP/p300
Outputs: TCF/LEF:CTNNB1:CBP/p300
Takes place in: nucleoplasm
Where:
  CBP/p300 = any of CREBBP, EP300
  TCF/LEF:CTNNB1:CBP/p300 = complex of TCF/LEF:CTNNB1, CBP/p300
References, PMID: 10769018, 11973335, 11050151, 10775268, 15060161, 18160704

Participating genes (25): Ash2l, Bcl9, Bcl9l, Cdc73, Crebbp, Ctnnb1, Ep300, Hdac1, Kmt2b, Lef1, Leo1, Men1, Pygo1, Pygo2, Rbbp5, Smarca4, Tcf7, Tcf7l1, Tcf7l2, Tert, Tle1, Tle2, Tle3, Tle4, Wdr5